Organism: Arabidopsis thaliana
Source: PlantRegMap
Method: promoter scan with the factor's binding motif, no further support

Genes with the motif in their promoter (154):
ABCB3, AT1G05790, AT1G06480, AT1G07680, AT1G12211, AT1G12730, AT1G13810, AT1G14820, AT1G19660, AT1G19860, AT1G21560, AT1G22080, AT1G23580, AT1G24380, AT1G28020, AT1G29720, AT1G32010, AT1G32583, AT1G33070, AT1G38950, AT1G52530, AT1G60505, AT1G62160, AT1G76360, AT1G76600,
AT1G78990, AT1G80700, AT2G02550, AT2G03280, AT2G14460, AT2G17830, AT2G26840, AT2G35605, AT2G35945, AT2G41160, AT2G42130, AT2G42150, AT2G42330, AT2G45810, AT3G02370, AT3G09380, AT3G09960, AT3G11385, AT3G12685, AT3G13650, AT3G15604, AT3G18800, AT3G18950, AT3G20220, AT3G22020,
AT3G42560, AT3G45620, AT3G48070, AT3G49601, AT3G50050, AT3G52730, AT3G53470, AT3G55930, AT3G60300, AT3G61571, AT3G61715, AT4G02860, AT4G06639, AT4G15700, AT4G16560, AT4G26910, AT4G28450, AT4G29390, AT4G29400, AT4G31510, AT4G31880, AT4G32970, AT4G35837, AT4G38225, AT4G40040,
AT4G40042, AT5G01595, AT5G05050, AT5G05370, AT5G10700, AT5G10980, AT5G11330, AT5G11340, AT5G15802, AT5G15810, AT5G18475, AT5G22150, AT5G22875, AT5G27730, AT5G35890, AT5G37480, AT5G38212, AT5G38840, AT5G38910, AT5G39130, AT5G39160, AT5G46380, AT5G46390, AT5G52070, AT5G53620,
AT5G59330, AT5G60840, AT5G61610, AT5G63080, AT5G63085, ATXR2, AXR4, BMY3, BRXL1, CCR2, CFM3B, CID11, CKL2, CPK13, CPSRP54, cPT5, CYCD1;1, CYP76C2, DAR3, EID1, emb1381, emb2204, emb2410, F3H, FAC19,
FYPP1, GEM, GER2, GolS1, LD, MGT5, MIR169h, MIR400, MOR1, NADK1, NTMC2T2.1, NUDT22, PDCB1, PI4K GAMMA 4, PLIM2a, PP2-B11, PRA1.B3, PRHA, RABA1g, RABG3E, RCI2A, ROPGEF1, RPN12b, RPS5, STL2P,
TLL1, U2AF35B, UBP1A, YLS5

Regulon: SPL4 targets
Transcription factor gene: AT1G53160
Family: SBP
Product: squamosa promoter binding protein-like 4
